Lipoprotein biosynthesis (diacylglyceryl transfer) in Acholeplasma hippikon

Class: Protein modification. Proteins placed by automatic annotation (unreviewed entries).

Member: phosphatidylglycerol--prolipoprotein diacylglyceryl transferase (EC 2.5.1.145). Genes: ppaX (NCTC10172_01152, A0A449BKZ7)
  L-cysteinyl-[prolipoprotein] + a 1,2-diacyl-sn-glycero-3-phospho-(1'-sn-glycerol) = an S-1,2-diacyl-sn-glyceryl-L-cysteinyl-[prolipoprotein] + sn-glycerol 1-phosphate + H(+) [RHEA:56712]
